L-arginine biosynthesis in Cellulophaga lytica DSM 7489

Class: Amino-acid biosynthesis. Proteins placed by automatic annotation (unreviewed entries).

Sub-pathway: N(2)-acetyl-L-ornithine from L-glutamate
Step 2 of 4: acetylglutamate kinase (EC 2.7.2.8). Genes: argB (Celly_0827, F0RCX2)
  N-acetyl-L-glutamate + ATP = N-acetyl-L-glutamyl 5-phosphate + ADP [RHEA:14629]
Step 3 of 4: N-acetyl-gamma-glutamyl-phosphate reductase (EC 1.2.1.38). Genes: argC (Celly_0823, F0RCW8)
  N-acetyl-L-glutamate 5-semialdehyde + phosphate + NADP(+) = N-acetyl-L-glutamyl 5-phosphate + NADPH + H(+) [RHEA:21588]

Sub-pathway: carbamoyl phosphate from bicarbonate
Step 1 of 1: carbamoyl-phosphate synthase (glutamine-hydrolyzing) (EC 6.3.5.5). Genes: carA (Celly_2174, F0RF20)
  hydrogencarbonate + L-glutamine + 2 ATP + H2O = carbamoyl phosphate + L-glutamate + 2 ADP + phosphate + 2 H(+) [RHEA:18633]
  L-glutamine + H2O = L-glutamate + NH4(+) [RHEA:15889]

Sub-pathway: L-arginine from L-ornithine and carbamoyl phosphate
Step 3 of 3: argininosuccinate lyase (EC 4.3.2.1). Genes: argH (Celly_0829, F0RCX4)
  2-(N(omega)-L-arginino)succinate = fumarate + L-arginine [RHEA:24020]

Not placed at a step:
Member: N-succinylornithine carbamoyltransferase (EC 2.1.3.11). Genes: argF' (Celly_0826, F0RCX1)
  N(2)-succinyl-L-ornithine + carbamoyl phosphate = N(2)-succinyl-L-citrulline + phosphate + H(+) [RHEA:25884]
Other members. Genes: Celly_0822 (F0RCW7)
